A KEGG organism pathway
Organism: Pseudodesulfovibrio indicus (Prokaryotes > Bacteria > Thermodesulfobacteriota > Pseudodesulfovibrio)
Projected from a reference pathway through KEGG orthologs, so not all of it need apply to this organism.
Only part of this genome's gene assignments is listed here.

Reactions
1D-myo-Inositol 3-phosphate => myo-Inositol. 1D-myo-Inositol 3-phosphate + H2O <=> myo-Inositol + Orthophosphate (R01187, EC 3.1.3.25). Catalysed by myo-inositol-1(or 4)-monophosphatase: AWY79_12120.
Inositol 1-phosphate => myo-Inositol. Inositol 1-phosphate + H2O <=> myo-Inositol + Orthophosphate (R01185, EC 3.1.3.25). Catalysed by myo-inositol-1(or 4)-monophosphatase: AWY79_12120.
Glycerone phosphate => D-Glyceraldehyde 3-phosphate. D-Glyceraldehyde 3-phosphate <=> Glycerone phosphate (R01015, EC 5.3.1.1). Catalysed by triosephosphate isomerase (TIM): AWY79_12100.
myo-Inositol 4-phosphate => myo-Inositol. myo-Inositol 4-phosphate + H2O <=> myo-Inositol + Orthophosphate (R01186, EC 3.1.3.25). Catalysed by myo-inositol-1(or 4)-monophosphatase: AWY79_12120.

This pathway is Inositol phosphate metabolism - Pseudodesulfovibrio indicus.
KEGG pathway dej00562
Class: Metabolism > Carbohydrate metabolism
